DTTP biosynthesis in Maribacter cobaltidurans

Class: Pyrimidine metabolism. Proteins placed by automatic annotation (unreviewed entries).

Member: thymidylate synthase (EC 2.1.1.45). Genes: thyA (CJ263_13045, A0A223V6Z2)
  dUMP + (6R)-5,10-methylene-5,6,7,8-tetrahydrofolate = 7,8-dihydrofolate + dTMP [RHEA:12104]
